# RNA processing > pre-mRNA splicing > spliceosome-associated non-snRNP factor activities > splicing factor (SCL28/30/33)

Organism: Zostera marina
Source: MapMan bin assignment (PLAZA 5.0)

Genes assigned to this bin (1):
- Zosma06g25020

Identifier: 16.2.6.2
Parent bin: RNA processing > pre-mRNA splicing > spliceosome-associated non-snRNP factor activities
